Organism: Moschus moschiferus. Proteins placed by automatic annotation (unreviewed entries).

Member: protein xylosyltransferase (EC 2.4.2.26). Genes: XYLT1 (A0A8C6E1Q3), XYLT2 (A0A8C6G3Y4)
  L-seryl-[protein] + UDP-alpha-D-xylose = 3-O-(beta-D-xylosyl)-L-seryl-[protein] + UDP + H(+) [RHEA:50192]

Pathway: chondroitin sulfate biosynthesis (glycan metabolism) in Moschus moschiferus.
